Valine, leucine and isoleucine degradation in Oscillibacter sp. CAG:241 62 21 (metagenomic species pangenome msp_0121)
Subsystem of Gut microbiome atlas model msp_0121, a genome-scale metabolic model of Oscillibacter sp. CAG:241 62 21 (metagenomic species pangenome msp_0121). It holds 14 reactions.
The model file names no subsystems; reactions are grouped by the subsystem or pathway that their identifiers have in BiGG, VMH, KEGG or MetaCyc, so a group may be only a fragment of its pathway.

- H2O + NAD + 3-Oxo-2-methylpropanoate -> NADH + 2 H+ + Methylmalonate in the cytosol. (S)-Methylmalonate semialdehyde:NAD+ oxidoreductase (EC 1.2.1.3), no gene assigned.
- 3-Hydroxyisovaleryl-CoA -> H2O + Dimethylacryloyl-CoA in the cytosol. 3-Hydroxyisopentyl-CoA hydro-lyase (EC 4.2.1.17), no gene assigned.
- ATP + H2CO3 + Dimethylacryloyl-CoA <-> ADP + Phosphate + H+ + 3-Methylglutaconyl-CoA in the cytosol. 3-Methylcrotonoyl-CoA:carbon-dioxide ligase (ADP-forming) (EC 6.4.1.4), no gene assigned.
- 2-methyl-3-hydroxy-butyryl-CoA <-> H2O + Tiglyl-CoA in the cytosol. (2S,3S)-3-Hydroxy-2-methylbutanoyl-CoA hydro-liase (EC 4.2.1.17), no gene assigned.
- H2O + Methacrylyl-CoA <-> (S)-3-Hydroxyisobutyryl-CoA in the cytosol. (S)-3-Hydroxyisobutyryl-CoA hydro-lyase (EC 4.2.1.17), no gene assigned.
- CoA + 3-Methyl-2-oxobutanoate + 2 Oxidizedferredoxin <-> CO2 + H+ + Isobutyryl-CoA + 2 Reducedferredoxin in the cytosol. 3-methyl-2-oxobutanoate:ferredoxin oxidoreductase(decarboxylating (EC 1.2.7.7), no gene assigned.
- CoA + 3MOP + 2 Oxidizedferredoxin <-> CO2 + H+ + 2-Methylbutyryl-CoA + 2 Reducedferredoxin in the cytosol. (S)-3-methyl-2-oxopentanoate:ferredoxin oxidoreductase(decarboxylating (EC 1.2.7.7), no gene assigned.
- CoA + 4MOP + 2 Oxidizedferredoxin <-> CO2 + H+ + Isovaleryl-CoA + 2 Reducedferredoxin in the cytosol. 4-methyl-2-oxopentanoate:ferredoxin oxidoreductase (decarboxylating (EC 1.2.7.7), no gene assigned.
- TPP + H+ + 3-Methyl-2-oxobutanoate -> CO2 + 2-Methyl-1-hydroxypropyl-TPP in the cytosol. rxn07430 (EC 1.2.4.4), no gene assigned.
- Lipoamide + 2-Methyl-1-hydroxypropyl-TPP -> TPP + S-(2-Methylpropionyl)-dihydrolipoamide in the cytosol. rxn07431 (EC 1.2.4.4), no gene assigned.
- TPP + H+ + 4MOP -> CO2 + 3-Methyl-1-hydroxybutyl-TPP in the cytosol. rxn07432 (EC 1.2.4.4), no gene assigned.
- Lipoamide + 3-Methyl-1-hydroxybutyl-TPP -> TPP + S-(3-Methylbutanoyl)-dihydrolipoamide-E in the cytosol. rxn07433 (EC 1.2.4.4), no gene assigned.
- TPP + H+ + 3MOP -> CO2 + 2-Methyl-1-hydroxybutyl-TPP in the cytosol. rxn07434 (EC 1.2.4.4), no gene assigned.
- Lipoamide + 2-Methyl-1-hydroxybutyl-TPP -> TPP + S-(2-Methylbutanoyl)-dihydrolipoamide-E in the cytosol. rxn07435 (EC 1.2.4.4), no gene assigned.